One subsystem of AGORA2 Eubacterium oxidoreducens DSM 3217, a genome-scale metabolic model of Eubacterium oxidoreducens DSM 3217, version 2.01: 7 reactions and 4 genes.

reaction | equation | compartment | EC | gene rule | PMID
acyl-CoA dehydrogenase (butanoyl-CoA) | crotonoyl-CoA(4-) + proton + Nicotinamide adenine dinucleotide - reduced -> Butanoyl-CoA + Nicotinamide adenine dinucleotide | cytosol | - | BLS20_RS06570 | -
butyrate---acetoacetate CoA-transferase | Acetoacetate + Butanoyl-CoA <-> Acetoacetyl-CoA + Butyrate | cytosol | 2.8.3.9 | BLS20_RS06625 | -
acetoacetyl-CoA reductase reversible | Acetoacetyl-CoA + proton + Nicotinamide adenine dinucleotide phosphate - reduced -> (S)-3-hydroxybutanoyl-CoA(4-) + Nicotinamide adenine dinucleotide phosphate | cytosol | - | BLS20_RS06575 or BLS20_RS07185 | -
(S)-3-Hydroxybutanoyl-coa[c] 3-epimerase | (S)-3-hydroxybutanoyl-CoA(4-) <-> (R)-3-hydroxybutanoyl-CoA(4-) | cytosol | 5.1.2.3 | - | -
Butyryl-CoA:acetate CoA-transferase | Acetate + Butanoyl-CoA -> Acetyl-CoA + Butyrate | cytosol | 2.8.3.8 | - | -
Conversion of crotonoyl-CoA to butyryl-CoA by Bcd-Etf complex | crotonoyl-CoA(4-) + Oxidized ferredoxin + 2 proton + 2 Nicotinamide adenine dinucleotide - reduced <-> Butanoyl-CoA + Reduced ferredoxin + 2 Nicotinamide adenine dinucleotide | cytosol | - | - | -
Ferredoxin:NAD oxidoreductase, generating a proton motive force | Reduced ferredoxin [cytosol] + Nicotinamide adenine dinucleotide [cytosol] <-> Oxidized ferredoxin [cytosol] + proton [extracellular space] + Nicotinamide adenine dinucleotide - reduced [cytosol] | several | 1.18.1.3 | - | -

Subsystem: Butanoate metabolism